Pyrimidine salvage in Candidatus Sungbacteria bacterium

Genome GCA_016432465.1 (Other_Bacteria); 2 of 11 orthologous groups present.

- Cdd, Cytidine deaminase (COG0295; EC 3.5.4.5): HYW89_01335 (QQG45751.1, 156 aa)
  (1) cytidine + H2O + H(+) = uridine + NH4(+). (2) 2'-deoxycytidine + H2O + H(+) = 2'-deoxyuridine + NH4(+)
- NrdA, Ribonucleotide reductase alpha subunit (COG0209; EC 1.17.4.1): HYW89_03285 (QQG45766.1, 898 aa)
  a 2'-deoxyribonucleoside 5'-diphosphate + [thioredoxin]-disulfide + H2O = a ribonucleoside 5'-diphosphate + [thioredoxin]-dithiol
Not found in this genome: SsnA (COG0402), Upp (COG0035), PyrR (COG2065), Udk (COG0572), DeoA (COG0213), NrdB (COG0208), Tdk (COG1435), Udp (COG2820), URH1 (COG1957)
